Organism: Rattus norvegicus (translated from human by orthology)
Evidence: text mining, prediction, high-throughput screens or automatic expansion of pathway diagrams; not curated as such by hand

Text-mined or predicted regulation:
Transcription factors without a cited paper, each regulates transcription of [this gene product]: A0A8I5ZMQ8, Tp53 [PAZAR, DoRothEA confidence D]

Target: Clec18a
Identifier: D3Z9X0